EMBL GEMs Actinomadura latina NBRC 106108: Lysine metabolism
Organism: Actinomadura latina NBRC 106108
6 reactions and 6 genes.
The model file names no subsystems; reactions are grouped by the subsystem or pathway that their identifiers have in BiGG, VMH, KEGG or MetaCyc, so a group may be only a fragment of its pathway.

- L-Lysine + O2 -> CO2 + H+ + H2O + 5-Aminopentanamide in the cytosol. Lysine oxygenase (EC 1.13.12.2), encoded by WP_067641190.1.
- H2O + 5-Aminopentanamide -> 5-Aminopentanoate + Ammonia in the cytosol. APENTAMAH (EC 3.5.1.30), no gene assigned.
- 2-Oxoglutarate + 5-Aminopentanoate <-> L-Glutamate + 5-Oxopentanoate in the cytosol. 5-aminopentanoate:2-oxoglutarate aminotransferase (EC 2.6.1.48), encoded by WP_067635545.1.
- H2O + NAD+ + 5-Oxopentanoate -> 2 H+ + NADH + Glutarate in the cytosol. Glutarate-semialdehyde:NAD+ oxidoreductase (EC 1.2.1.20), encoded by WP_067634973.1 or WP_067639228.1.
- ATP + CoA + Glutarate -> ADP + Phosphate + Glutaryl-CoA in the cytosol. Glutaryl-CoA synthetase (EC 6.2.1.6), encoded by WP_067636215.1.
- FAD + H+ + Glutaryl-CoA -> Crotonoyl-CoA + CO2 + FADH2 in the cytosol. Glutaryl-CoA dehydrogenase (citosol) (EC 1.3.99.7), encoded by WP_067633907.1.